Aromatic Compound degradation in Borreliella valaisiana Tom4006
Subsystem of EMBL GEMs Borreliella valaisiana Tom4006, a genome-scale metabolic model of Borreliella valaisiana Tom4006. It holds 6 reactions.
The model file names no subsystems; reactions are grouped by the subsystem or pathway that their identifiers have in BiGG, VMH, KEGG or MetaCyc, so a group may be only a fragment of its pathway.

- CoA + 4 H+ + O-Succinylbenzoyl-CoA <=> Succinyl-CoA + Benzoyl-CoA in the cytosol. Benzoylsuccinyl-CoA thiolase, no gene assigned.
- 4 H+ + Succinyl-CoA + Benzoate <=> Succinate + Benzoyl-CoA in the cytosol. Succinyl:benzoate CoA transferase, no gene assigned.
- NAD+ + Benzyl alcohol <=> H+ + NADH + Benzaldehyde in the cytosol. Benzyl alcohol dehydrogenase (EC 1.1.1.90), no gene assigned.
- H2O + NAD+ + Benzaldehyde => 2 H+ + NADH + Benzoate in the cytosol. Benzaldehyde dehydrogenase (EC 1.2.1.29), no gene assigned.
- ATP + CoA + 4 H+ + Benzoate => AMP + Diphosphate + Benzoyl-CoA in the cytosol. Benzoate CoA ligase (EC 6.2.1.25), no gene assigned.
- Menaquinone 8 [cytosol] + 4-Hydroxy-benzyl alcohol [periplasm] => Menaquinol 8 [cytosol] + 4-Hydroxybenzaldehyde [periplasm]. P-cresol methylhydroxylase / 4-hydroxybenzyl alcohol dehydrogenase(membrane bound, enzyme), no gene assigned.